Organism: Petunia axillaris
Source: MapMan bin assignment (PLAZA 5.0)

Genes assigned to this bin (2):
- Peaxi162Scf01216g00070
- Peaxi162Scf00177g00118

MapMan bin: Protein homeostasis > ubiquitin-proteasome system > N-degron pathways > Pro/N-degron pathway > GID ubiquitination complex > deubiquitinase component (GID6/UBP14)
Identifier: 19.2.1.3.1.6
Parent bin: Protein homeostasis > ubiquitin-proteasome system > N-degron pathways > Pro/N-degron pathway > GID ubiquitination complex
